Dimethylallyl diphosphate biosynthesis in Planktothrix agardhii NIVA-CYA 126/8

Class: Isoprenoid biosynthesis. Proteins placed by automatic annotation (unreviewed entries).

Sub-pathway: dimethylallyl diphosphate from (2E)-4-hydroxy-3-methylbutenyl diphosphate
Step 1 of 1: 4-hydroxy-3-methylbut-2-enyl diphosphate reductase (EC 1.17.7.4). Genes: lytB (A19Y_0233, A0A073CBI9)
  isopentenyl diphosphate + 2 oxidized [2Fe-2S]-[ferredoxin] + H2O = (2E)-4-hydroxy-3-methylbut-2-enyl diphosphate + 2 reduced [2Fe-2S]-[ferredoxin] + 2 H(+) [RHEA:24488]
  dimethylallyl diphosphate + 2 oxidized [2Fe-2S]-[ferredoxin] + H2O = (2E)-4-hydroxy-3-methylbut-2-enyl diphosphate + 2 reduced [2Fe-2S]-[ferredoxin] + 2 H(+) [RHEA:24825]
